Glycerolipid metabolism - Beutenbergia cavernae
KEGG pathway bcv00561
Organism: Beutenbergia cavernae (Prokaryotes > Bacteria > Actinomycetota > Beutenbergia)
The steps and any description are KEGG's general ones. This genome's genes are matched to them by orthology.
Class: Metabolism > Lipid metabolism

Reactions:
- 1-Acyl-sn-glycerol 3-phosphate => Phosphatidate. Phosphatidate + CoA <=> 1-Acyl-sn-glycerol 3-phosphate + Acyl-CoA (R02241, EC 2.3.1.51). Catalysed by 1-acyl-sn-glycerol-3-phosphate acyltransferase: Bcav_1904, Bcav_2149.
- sn-Glycerol 3-phosphate => Glycerol. sn-Glycerol 3-phosphate + H2O <=> Glycerol + Orthophosphate (R00841, EC 3.1.3.21). Catalysed by glycerol-1-phosphatase: Bcav_2359.
- Glycerol => sn-Glycerol 3-phosphate. ATP + Glycerol <=> ADP + sn-Glycerol 3-phosphate (R00847, EC 2.7.1.30). Catalysed by glycerol kinase: Bcav_3291.
- 1,2-Diacyl-sn-glycerol => Phosphatidate. ATP + 1,2-Diacyl-sn-glycerol <=> ADP + Phosphatidate (R02240, EC 2.7.1.107). Catalysed by diacylglycerol kinase (ATP): Bcav_2062.
- Digalactosyl-diacylglycerol => 1,2-Diacyl-3-beta-D-galactosyl-sn-glycerol. Digalactosyl-diacylglycerol + H2O <=> 1,2-Diacyl-3-beta-D-galactosyl-sn-glycerol + D-Galactose (R04470, EC 3.2.1.22). Catalysed by alpha-galactosidase: Bcav_2816, Bcav_0943, Bcav_0130, Bcav_0053.
- Glycerone => Glycerone phosphate. Phosphoenolpyruvate + Glycerone <=> Pyruvate + Glycerone phosphate (R01012, EC 2.7.1.121). Catalysed by phosphoenolpyruvate---glycerone phosphotransferase subunit DhaL: Bcav_2563; phosphoenolpyruvate---glycerone phosphotransferase subunit DhaM: Bcav_2562.
- D-Glyceraldehyde <=> D-Glycerate. D-Glyceraldehyde + NAD+ + H2O <=> D-Glycerate + NADH + H+ (R01752, EC 1.2.1.3). Catalysed by aldehyde dehydrogenase (NAD+): Bcav_0209.
- D-Glycerate => 2-Phospho-D-glycerate. D-Glycerate + ATP <=> 2-Phospho-D-glycerate + ADP (R08572, EC 2.7.1.165). Catalysed by glycerate 2-kinase: Bcav_1882, Bcav_2863.

Compounds on the reference map, across all species:
UDP-glucose; Acyl-CoA; sn-Glycerol 3-phosphate; D-Glucose 1-phosphate; Glycerone phosphate; Glycerol; Fatty acid; Acyl-[acyl-carrier protein]; Glycerone; 3-Phospho-D-glycerate; D-Glycerate; Phosphatidate; Triacylglycerol; D-Glyceraldehyde; 2-Phospho-D-glycerate; 1,2-Diacyl-sn-glycerol; 1-Acyl-sn-glycerol 3-phosphate; 3-Hydroxypropanal; 1-Acylglycerol; Acyl phosphate; Propane-1,3-diol; 1,2-Diacyl-3-beta-D-galactosyl-sn-glycerol; 3-D-Glucosyl-1,2-diacylglycerol; 2-Acyl-3-O-(beta-D-galactosyl)-sn-glycerol; 1,2-Diacyl-3-[3-(alpha-D-N-acetylneuraminyl)-beta-D-galactosyl]-sn-glycerol; 3-beta-D-Galactosyl-sn-glycerol; Digalactosyl-diacylglycerol; Acyl1-monogalactosyl-diacylglycerol; Diglucosyldiacylglycerol; Glycerophosphoglycoglycerolipid; Lipoteichoic acid; 1,2-Diacyl-3-alpha-D-glucosyl-sn-glycerol; alpha-Kojibiosyldiacylglycerol; UDP-6-sulfoquinovose; Sulfoquinovosyldiacylglycerol; Glycerophosphoglycoglycerolipid; Lipoteichoic acid; 1,2-Diacyl-3-O-[beta-D-galactosyl-(1->6)-beta-D-galactosyl]-sn-glycerol

Related pathways:
- Glycolysis / Gluconeogenesis; Fatty acid degradation; Glycerophospholipid metabolism
